KBase model GCF_000015005.1: Methane metabolism
Organism: Mycolicibacterium smegmatis MC2 155
4 reactions and 5 genes.
The model file names no subsystems; reactions are grouped by the subsystem or pathway that their identifiers have in BiGG, VMH, KEGG or MetaCyc, so a group may be only a fragment of its pathway.

1. 5,10-Methylenetetrahydromethanopterin:coenzyme-F420 oxidoreductase (rxn03085_c0), EC 1.5.98.2, 1.5.99.11
   Reduced coenzyme F420 + 5,10-Methylenetetrahydromethanopterin ⇌ Coenzyme F420 + 5-Methyl-H4MPT  (cytosol)
   Genes: MSMEG_3445
   KEGG R04464

2. ATP:D-fructose-6-phosphate 1-phosphotransferase (rxn00545_c0), EC 2.7.1.11
   ATP + D-fructose-6-phosphate ⇌ ADP + H+ + D-fructose-1,6-bisphosphate  (cytosol)
   Genes: MSMEG_2366
   KEGG R00756

3. D-Fructose-1,6-bisphosphate 1-phosphohydrolase (rxn00549_c0), EC 3.1.3.11
   H2O + D-fructose-1,6-bisphosphate → Phosphate + D-fructose-6-phosphate  (cytosol)
   Genes: MSMEG_5239
   KEGG R00762

4. D-fructose-1,6-bisphosphate D-glyceraldehyde-3-phosphate-lyase (glycerone-phosphate-forming) (rxn00786_c0), EC 4.1.2.13
   D-fructose-1,6-bisphosphate ⇌ Glycerone-phosphate + Glyceraldehyde3-phosphate  (cytosol)
   Genes: MSMEG_0752 or MSMEG_3507
   KEGG R01068